beta-Lactam resistance - Ligilactobacillus salivarius CECT 5713
KEGG pathway lsi01501
Organism: Ligilactobacillus salivarius CECT 5713 (Prokaryotes > Bacteria > Bacilli > Ligilactobacillus)
Derived from the reference map by orthology, which does not show that the pathway is active here.
Class: Human Diseases > Drug resistance: antimicrobial

The beta-lactam antibiotics are the most widely used group of antibiotics, which exert their effect by interfering with the structural crosslinking of peptidoglycans in bacterial cell walls. Over the past decades, a rapid increase in the number of beta-lactam-resistant clinical isolates is observed. Bacterial resistance to beta-lactam antibiotics can be achieved by any of the following strategies: producing inactivating enzymes called beta-lactamases, altering the beta-lactam targets of penicillin-binding proteins (PBPs), reducing transport of beta-lactams into the periplasmic space via changes in porins, and using the mechanisms for exclusion of beta-lactams by way of efflux pumps. Resistance may result from intrinsic properties of organisms, through gene mutations, and through plasmid- and transposon-specified genes.

## Interactions and regulation (reference wiring, genes placed by orthology)
  Key: -> activation, -| inhibition, => induced expression, =| repressed expression, --- binding, -+- dissociation, ..> indirect effect, -/- lost interaction, ... state change.
  beta-Lactam antibiotics -| mrcA
  beta-Lactam antibiotics -> oppA group (oppA, oppB, oppC, oppD, oppF, HN6_01437 [oppA], HN6_01632 [oppA]) (indirect effect)
  oppA group -> HN6_01317 [nagZ] (indirect effect)

## Genes
  HN6_01317: Beta-N-acetylhexosaminidase [K01207; EC 3.2.1.52]
  oppA (HN6_01421): Oligopeptide-binding protein oppA [K15580]
  HN6_01437: Oligopeptide-binding protein oppA [K15580]
  HN6_01632: Oligopeptide-binding protein oppA [K15580]
  oppB (HN6_01420): Oligopeptide transport system permease protein [K15581]
  oppC (HN6_01419): Oligopeptide transport system permease protein [K15582]
  oppD (HN6_01418): Oligopeptide transport ATP-binding protein [K15583]
  oppF (HN6_01417): Oligopeptide transport ATP-binding protein oppF [K10823]
  mrcA (HN6_00774): Multimodular transpeptidase-transglycosylase PBP 1A [K05366; EC 2.4.99.28, 3.4.16.4]
  mrcA (HN6_00438): Multimodular transpeptidase-transglycosylase PBP 2A [K12555; EC 2.4.99.28, 3.4.16.4]

## Related pathways
  Peptidoglycan biosynthesis
